Pathway: Other types of O-glycan biosynthesis - Ctenocephalides felis (cat flea)
KEGG pathway cfel00514
Organism: Ctenocephalides felis (cat flea) (Eukaryotes > Animals > Insects > other Insecta)
The steps and any description are KEGG's general ones. This genome's genes are matched to them by orthology.
Class: Metabolism > Glycan biosynthesis and metabolism

## Reactions
UDP-alpha-D-galactose + Procollagen 5-hydroxy-L-lysine <=> UDP + 5-(D-Galactosyloxy)-L-lysine-procollagen (R03380, EC 2.4.1.50). Catalysed by collagen beta-1,O-galactosyltransferase: 113378351.
UDP-N-acetyl-D-galactosamine + [Protein]-L-serine <=> UDP + Tn antigen (R05907, EC 2.4.1.41). Catalysed by polypeptide N-acetylgalactosaminyltransferase: 113363617, 113363618, Pgant35A (113365759), 113366158, Pgant7 (113366391), 113366424, 113369763, 113369962, 113373834, 113376860, 113381652, 113386064, 113386085, Pgant2 (113387006).
UDP-D-galactose + Tn antigen <=> UDP + Thomsen-Friedenreich antigen (R05908, EC 2.4.1.122). Catalysed by glycoprotein-N-acetylgalactosamine 3-beta-galactosyltransferase: 113388346.
Dolichyl phosphate D-mannose + [Protein]-L-serine <=> Dolichyl phosphate + G13027 (R07620, EC 2.4.1.109). Catalysed by dolichyl-phosphate-mannose-protein mannosyltransferase: 113363181, rt (113373733), 113382049.
UDP-D-xylose + G13051 <=> UDP + G03532 (R09290, EC 2.4.2.42). Catalysed by UDP-D-xylose:beta-D-glucoside alpha-1,3-D-xylosyltransferase: 113372886.
GDP-L-fucose + [Protein]-L-serine <=> GDP + G13052 (R09295, EC 2.4.1.221). Catalysed by peptide-O-fucosyltransferase: 113362926, 113362930, 113362933, 113373231.
UDP-N-acetyl-D-glucosamine + G13052 <=> UDP + G13053 (R09296, EC 2.4.1.222). Catalysed by fringe: 113376605, 113378720.
UDP-N-acetyl-D-glucosamine + [Protein]-L-serine <=> UDP + G12573 (R09304, EC 2.4.1.255). Catalysed by protein O-GlcNAc transferase: 113363420, 113374616; EGF domain-specific O-GlcNAc transferase: Eogt (113372393).
UDP-D-glucose + [Protein]-L-serine <=> UDP + G13051 (R09315, EC 2.4.1.376). Catalysed by EGF-domain serine glucosyl/xylosyltransferase: 113370866, 113370868, 113371601.
UDP-D-glucose + G13052 <=> UDP + G10981 (R09316, EC 2.4.1.-). Catalysed by UDP-glucose:O-linked fucose beta-1,3-glucosyltransferase: 113384723.
UDP-D-glucuronate + Thomsen-Friedenreich antigen <=> UDP + Glucuronylated core 1 glycans (linear) (R12482, EC 2.4.1.135). Catalysed by beta-1,3-glucuronyltransferase P: 113378060.
UDP-D-xylose + G03532 <=> UDP + G10913 (R12637, EC 2.4.2.62). Catalysed by xylosyl alpha-1,3-xylosyltransferase: 113366679.
